EMBL GEMs Erwinia oleae DAPP PG531: Sulfur metabolism
Organism: Erwinia oleae DAPP PG531
4 reactions and 4 genes.
The model file names no subsystems; reactions are grouped by the subsystem or pathway that their identifiers have in BiGG, VMH, KEGG or MetaCyc, so a group may be only a fragment of its pathway.

- Reduced FMN + O2 + Taurine -> Aminoacetaldehyde + FMN + H+ + H2O + Sulfite in the cytosol. FMNH2 dependent monooxygenase, encoded by WP_034950535.1.
- Aminoacetaldehyde + H2O + Nicotinamide adenine dinucleotide -> Glycine + 2 H+ + Nicotinamide adenine dinucleotide - reduced in the cytosol. Aminoacetaldehyde oxidation, encoded by WP_034949991.1.
- 5 H+ + 3 Nicotinamide adenine dinucleotide phosphate - reduced + Sulfite -> 3 H2O + Hydrogen sulfide + 3 Nicotinamide adenine dinucleotide phosphate in the cytosol. Sulfite reductase (NADPH2) (EC 1.8.1.2), encoded by WP_034946667.1 and WP_034946669.1.
- 3 H2O + 3 Nicotinamide adenine dinucleotide phosphate + Methanethiol <-> 4 H+ + Methanesulfonate + 3 Nicotinamide adenine dinucleotide phosphate - reduced in the cytosol. Metanesulfonate reductase  NADPH2 (EC 1.8.2.2), no gene assigned.